Pathway: Proteasome - Thermococcus camini
KEGG pathway tcq03050
Organism: Thermococcus camini (Prokaryotes > Archaea > Methanobacteriota > Thermococcus)
The steps and any description are KEGG's general ones. This genome's genes are matched to them by orthology.
Class: Genetic Information Processing > Folding, sorting and degradation

## Genes
- pan (TIRI35C_1848): Proteasome-activating nucleotidase [K03420]
- psmA (TIRI35C_0371): Proteasome subunit alpha [K03432; EC 3.4.25.1]
- psmB (TIRI35C_0533): Proteasome subunit beta 1 [K03433; EC 3.4.25.1]
- psmB (TIRI35C_1891): Proteasome subunit beta 2 [K03433; EC 3.4.25.1]
